FMN biosynthesis in Aurantiacibacter luteus

Class: Cofactor biosynthesis. Proteins placed by automatic annotation (unreviewed entries).

Sub-pathway: FMN from riboflavin (ATP route)
Step 1 of 1: riboflavin kinase (EC 2.7.1.26); FAD synthase (EC 2.7.7.2). Genes: AAW00_09110 (A0A0G9MUY3)
  riboflavin + ATP = FMN + ADP + H(+) [RHEA:14357]
  FMN + ATP + H(+) = FAD + diphosphate [RHEA:17237]
